# Cfap44
Organism: Mus musculus (translated from human by orthology)
Evidence: text mining, prediction, high-throughput screens or automatic expansion of pathway diagrams; not curated as such by hand
Identifier: E9Q5M6
Protein name: Cilia- and flagella-associated protein 44

Text-mined or predicted regulation:
Egf (Pro-epidermal growth factor) acts on Cfap44 [BEL-Large-Corpus; PMID 17081983]
Transcription factors without a cited paper, each regulates transcription of Cfap44: Ctcf, E2f1, Esr1, Fos, Spi1, Stat1 [PAZAR, DoRothEA confidence D]